Organism: Niallia alba. Proteins placed by automatic annotation (unreviewed entries).

Sub-pathway: IMP from 5-formamido-1-(5-phospho-D-ribosyl)imidazole-4-carboxamide
Step 1 of 1: IMP cyclohydrolase (EC 3.5.4.10); phosphoribosylaminoimidazolecarboxamide formyltransferase (EC 2.1.2.3). Genes: purH (HHU08_03140, A0A7Y0K6B4)
  IMP + H2O = 5-formamido-1-(5-phospho-D-ribosyl)imidazole-4-carboxamide [RHEA:18445]
  (6R)-10-formyltetrahydrofolate + 5-amino-1-(5-phospho-beta-D-ribosyl)imidazole-4-carboxamide = 5-formamido-1-(5-phospho-D-ribosyl)imidazole-4-carboxamide + (6S)-5,6,7,8-tetrahydrofolate [RHEA:22192]

Sub-pathway: N(1)-(5-phospho-D-ribosyl)glycinamide from 5-phospho-alpha-D-ribose 1-diphosphate
Step 1 of 2: amidophosphoribosyltransferase (EC 2.4.2.14). Genes: purF (HHU08_03125, A0A7Y0K576)
  5-phospho-beta-D-ribosylamine + L-glutamate + diphosphate = 5-phospho-alpha-D-ribose 1-diphosphate + L-glutamine + H2O [RHEA:14905]
Step 2 of 2: phosphoribosylamine--glycine ligase (EC 6.3.4.13). Genes: purD (HHU08_03145, A0A7Y0K580)
  5-phospho-beta-D-ribosylamine + glycine + ATP = N(1)-(5-phospho-beta-D-ribosyl)glycinamide + ADP + phosphate + H(+) [RHEA:17453]

Sub-pathway: N(2)-formyl-N(1)-(5-phospho-D-ribosyl)glycinamide from N(1)-(5-phospho-D-ribosyl)glycinamide (10-formyl THF route)
Step 1 of 1: phosphoribosylglycinamide formyltransferase 1 (EC 2.1.2.2). Genes: purN (HHU08_03135, A0A7Y0K571)
  N(1)-(5-phospho-beta-D-ribosyl)glycinamide + (6R)-10-formyltetrahydrofolate = N(2)-formyl-N(1)-(5-phospho-beta-D-ribosyl)glycinamide + (6S)-5,6,7,8-tetrahydrofolate + H(+) [RHEA:15053]

Sub-pathway: N(2)-formyl-N(1)-(5-phospho-D-ribosyl)glycinamide from N(1)-(5-phospho-D-ribosyl)glycinamide (formate route)
Step 1 of 1: phosphoribosylglycinamide formyltransferase 2 (EC 6.3.1.21). Genes: purT (HHU08_12435, A0A7Y0PMY4)
  N(1)-(5-phospho-beta-D-ribosyl)glycinamide + formate + ATP = N(2)-formyl-N(1)-(5-phospho-beta-D-ribosyl)glycinamide + ADP + phosphate + H(+) [RHEA:24829]

Sub-pathway: 5-amino-1-(5-phospho-D-ribosyl)imidazole from N(2)-formyl-N(1)-(5-phospho-D-ribosyl)glycinamide
Step 1 of 2: phosphoribosylformylglycinamidine synthase (EC 6.3.5.3). Genes: purS (HHU08_03110, A0A7Y0PKM3), purL (HHU08_03120, A0A7Y0PKT3)
  N(2)-formyl-N(1)-(5-phospho-beta-D-ribosyl)glycinamide + L-glutamine + ATP + H2O = 2-formamido-N(1)-(5-O-phospho-beta-D-ribosyl)acetamidine + L-glutamate + ADP + phosphate + H(+) [RHEA:17129]
Step 1 of 2: phosphoribosylformylglycinamidine synthase (EC 6.3.5.3); glutaminase (EC 3.5.1.2). Genes: purQ (HHU08_03115, A0A7Y0PM17)
  N(2)-formyl-N(1)-(5-phospho-beta-D-ribosyl)glycinamide + L-glutamine + ATP + H2O = 2-formamido-N(1)-(5-O-phospho-beta-D-ribosyl)acetamidine + L-glutamate + ADP + phosphate + H(+) [RHEA:17129]
  L-glutamine + H2O = L-glutamate + NH4(+) [RHEA:15889]
Step 2 of 2: phosphoribosylformylglycinamidine cyclo-ligase (EC 6.3.3.1). Genes: purM (HHU08_03130, A0A7Y0K5Q8)
  2-formamido-N(1)-(5-O-phospho-beta-D-ribosyl)acetamidine + ATP = 5-amino-1-(5-phospho-beta-D-ribosyl)imidazole + ADP + phosphate + H(+) [RHEA:23032]

Sub-pathway: 5-amino-1-(5-phospho-D-ribosyl)imidazole-4-carboxylate from 5-amino-1-(5-phospho-D-ribosyl)imidazole (N5-CAIR route)
Step 1 of 2: 5-(carboxyamino)imidazole ribonucleotide synthase (EC 6.3.4.18). Genes: purK (HHU08_03095, A0A7Y0K5Y6)
  5-amino-1-(5-phospho-beta-D-ribosyl)imidazole + hydrogencarbonate + ATP = 5-carboxyamino-1-(5-phospho-D-ribosyl)imidazole + ADP + phosphate + 2 H(+) [RHEA:19317]
Step 2 of 2: 5-(carboxyamino)imidazole ribonucleotide mutase (EC 5.4.99.18). Genes: purE (HHU08_03090, A0A7Y0K572)
  5-carboxyamino-1-(5-phospho-D-ribosyl)imidazole + H(+) = 5-amino-1-(5-phospho-D-ribosyl)imidazole-4-carboxylate [RHEA:13193]

Sub-pathway: 5-amino-1-(5-phospho-D-ribosyl)imidazole-4-carboxamide from 5-amino-1-(5-phospho-D-ribosyl)imidazole-4-carboxylate
Step 1 of 2: phosphoribosylaminoimidazolesuccinocarboxamide synthase (EC 6.3.2.6). Genes: purC (HHU08_03105, A0A7Y0PKJ5)
  5-amino-1-(5-phospho-D-ribosyl)imidazole-4-carboxylate + L-aspartate + ATP = (2S)-2-[5-amino-1-(5-phospho-beta-D-ribosyl)imidazole-4-carboxamido]succinate + ADP + phosphate + 2 H(+) [RHEA:22628]
Step 2 of 2: adenylosuccinate lyase (EC 4.3.2.2). Genes: purB (HHU08_03100, A0A7Y0PL65)
  (2S)-2-[5-amino-1-(5-phospho-beta-D-ribosyl)imidazole-4-carboxamido]succinate = 5-amino-1-(5-phospho-beta-D-ribosyl)imidazole-4-carboxamide + fumarate [RHEA:23920]
  N(6)-(1,2-dicarboxyethyl)-AMP = fumarate + AMP [RHEA:16853]

Pathway: IMP biosynthesis via de novo pathway (purine metabolism) in Niallia alba.
